Organism: Rhizobium metallidurans. Proteins placed by automatic annotation (unreviewed entries).

Sub-pathway: FAD from FMN
Step 1 of 1: FAD synthase (EC 2.7.7.2); riboflavin kinase (EC 2.7.1.26). Genes: GGQ67_004088 (A0A7W6GE74)
  FMN + ATP + H(+) = FAD + diphosphate [RHEA:17237]
  riboflavin + ATP = FMN + ADP + H(+) [RHEA:14357]

Pathway: FAD biosynthesis (cofactor biosynthesis) in Rhizobium metallidurans.
